Pathway: Novobiocin biosynthesis - Aquisalimonas sp. 2447
KEGG pathway nax00401
Organism: Aquisalimonas sp. 2447 (Prokaryotes > Bacteria > other Gammaproteobacteria > Aquisalimonas)
Projected from a reference pathway through KEGG orthologs, so not all of it need apply to this organism.
Class: Metabolism > Biosynthesis of other secondary metabolites

[Reactions]
* L-Tyrosine <=> 3-(4-Hydroxyphenyl)pyruvate. L-Tyrosine + 2-Oxoglutarate <=> 3-(4-Hydroxyphenyl)pyruvate + L-Glutamate (R00734, EC 2.6.1.1, 2.6.1.9). Catalysed by aspartate aminotransferase: HC341_03490, HC341_07095, HC341_07435; histidinol-phosphate aminotransferase: HC341_05000, HC341_14485.
* Prephenate => 3-(4-Hydroxyphenyl)pyruvate. Prephenate + NAD+ <=> 3-(4-Hydroxyphenyl)pyruvate + CO2 + NADH + H+ (R01728, EC 1.3.1.12). Catalysed by prephenate dehydrogenase: HC341_05005.
